A KEGG organism pathway
Organism: Delphinus delphis (saddleback dolphin) (Eukaryotes > Animals > Mammals > Artiodactyla)
Projected from a reference pathway through KEGG orthologs, so not all of it need apply to this organism.

Reaction sequence 1
1. Pyruvate + Thiamin diphosphate => 2-(alpha-Hydroxyethyl)thiamine diphosphate. Pyruvate + Thiamin diphosphate <=> 2-(alpha-Hydroxyethyl)thiamine diphosphate + CO2 (R00014, EC 1.2.4.1). Catalysed by pyruvate dehydrogenase E1 component subunit alpha: 132418742, 132418743, PDHA2 (132425291); pyruvate dehydrogenase E1 component subunit beta: PDHB (132432414).
2. 2-(alpha-Hydroxyethyl)thiamine diphosphate + Enzyme N6-(lipoyl)lysine <=> [Dihydrolipoyllysine-residue acetyltransferase] S-acetyldihydrolipoyllysine + Thiamin diphosphate (R03270, EC 1.2.4.1). Catalysed by pyruvate dehydrogenase E1 component subunit alpha: 132418742, 132418743, PDHA2; pyruvate dehydrogenase E1 component subunit beta: PDHB.
3. [Dihydrolipoyllysine-residue acetyltransferase] S-acetyldihydrolipoyllysine <=> Acetyl-CoA + Enzyme N6-(dihydrolipoyl)lysine. Acetyl-CoA + Enzyme N6-(dihydrolipoyl)lysine <=> CoA + [Dihydrolipoyllysine-residue acetyltransferase] S-acetyldihydrolipoyllysine (R02569, EC 2.3.1.12). Catalysed by pyruvate dehydrogenase E2 component (dihydrolipoyllysine-residue acetyltransferase): DLAT (132429533).
* Alternative to steps 1-3: Pyruvate => Acetyl-CoA. Pyruvate + CoA + NAD+ <=> Acetyl-CoA + CO2 + NADH + H+ (R00209, EC 1.2.1.104). Catalysed by pyruvate dehydrogenase E1 component subunit alpha: 132418742, 132418743, PDHA2; pyruvate dehydrogenase E1 component subunit beta: PDHB; dihydrolipoyl dehydrogenase: DLD (132430913); pyruvate dehydrogenase E2 component (dihydrolipoyllysine-residue acetyltransferase): DLAT.
4. Enzyme N6-(dihydrolipoyl)lysine <=> Enzyme N6-(lipoyl)lysine. Enzyme N6-(dihydrolipoyl)lysine + NAD+ <=> Enzyme N6-(lipoyl)lysine + NADH + H+ (R07618, EC 1.8.1.4). Catalysed by dihydrolipoyl dehydrogenase: DLD.

Further reactions
* (S)-Malate <=> Pyruvate + CO2. (S)-Malate + NADP+ <=> Pyruvate + CO2 + NADPH + H+ (R00216, EC 1.1.1.40). Catalysed by malate dehydrogenase (oxaloacetate-decarboxylating)(NADP+): ME3 (132429619), ME1 (132437082).
* Oxaloacetate <=> (S)-Malate. (S)-Malate + NAD+ <=> Oxaloacetate + NADH + H+ (R00342, EC 1.1.1.37). Catalysed by malate dehydrogenase: MDH1 (132434867); malate dehydrogenase: MDH2 (132438249).
* Phosphoenolpyruvate => Pyruvate. ATP + Pyruvate <=> ADP + Phosphoenolpyruvate (R00200, EC 2.7.1.40). Catalysed by pyruvate kinase: PKM (132420852); pyruvate kinase isozymes R/L: PKLR (132437772).
* Acetyl phosphate => Acetate. Acetyl phosphate + H2O <=> Acetate + Orthophosphate (R00317, EC 3.6.1.7). Catalysed by acylphosphatase: ACYP1 (132420108), ACYP2 (132434906).
* Acetyl-CoA => Acetate. Acetyl-CoA + H2O <=> CoA + Acetate (R00227, EC 3.1.2.1). Catalysed by acetyl-CoA hydrolase: ACOT12 (132423453).
* Acetate <=> Acetyl adenylate. ATP + Acetate <=> Diphosphate + Acetyl adenylate (R00316, EC 6.2.1.1). Catalysed by acetyl-CoA synthetase: ACSS2 (132437603), ACSS1 (132437813).
* Acetyl adenylate <=> Acetyl-CoA. Acetyl adenylate + CoA <=> AMP + Acetyl-CoA (R00236, EC 6.2.1.1). Catalysed by acetyl-CoA synthetase: ACSS2, ACSS1.
* Acetyl-CoA => Acetoacetyl-CoA. 2 Acetyl-CoA <=> CoA + Acetoacetyl-CoA (R00238, EC 2.3.1.9). Catalysed by acetyl-CoA C-acetyltransferase: ACAT1 (132429554), ACAT2 (132436806).
* (S)-Malate <=> Pyruvate. (S)-Malate + NAD+ <=> Pyruvate + CO2 + NADH + H+ (R00214, EC 1.1.1.38). Catalysed by malate dehydrogenase (oxaloacetate-decarboxylating): ME2 (132436286).
* Pyruvate => Oxaloacetate. ATP + Pyruvate + HCO3- <=> ADP + Orthophosphate + Oxaloacetate (R00344, EC 6.4.1.1). Catalysed by pyruvate carboxylase: PC (132430113).
* Acetyl-CoA => Malonyl-CoA. ATP + Acetyl-CoA + HCO3- <=> ADP + Orthophosphate + Malonyl-CoA (R00742, EC 6.4.1.2). Catalysed by acetyl-CoA carboxylase / biotin carboxylase 2: ACACB (132435955); acetyl-CoA carboxylase / biotin carboxylase 1: ACACA (132414728).
* (R)-Lactate => Pyruvate. (R)-Lactate + 2 Ferricytochrome c <=> Pyruvate + 2 Ferrocytochrome c + 2 H+ (R00197, EC 1.1.2.4). Catalysed by D-lactate dehydrogenase (cytochrome): LDHD (132417183).
* Phosphoenolpyruvate => Pyruvate. Nucleoside triphosphate + Pyruvate <=> NDP + Phosphoenolpyruvate (R02320, EC 2.7.1.40). Catalysed by pyruvate kinase: PKM; pyruvate kinase isozymes R/L: PKLR.
* Oxaloacetate <=> Phosphoenolpyruvate. GTP + Oxaloacetate <=> GDP + Phosphoenolpyruvate + CO2 (R00431, EC 4.1.1.32). Catalysed by phosphoenolpyruvate carboxykinase (GTP): PCK2 (132420403), PCK1 (132438986).
* Oxaloacetate <=> Phosphoenolpyruvate. ITP + Oxaloacetate <=> IDP + Phosphoenolpyruvate + CO2 (R00726, EC 4.1.1.32). Catalysed by phosphoenolpyruvate carboxykinase (GTP): PCK2, PCK1.
* (S)-Malate <=> Fumarate. (S)-Malate <=> Fumarate + H2O (R01082, EC 4.2.1.2). Catalysed by fumarate hydratase, class II: FH (132414329).
* (S)-Lactate <=> Pyruvate. (S)-Lactate + NAD+ <=> Pyruvate + NADH + H+ (R00703, EC 1.1.1.27). Catalysed by L-lactate dehydrogenase: 132429819, 132429821, LDHB (132433541), 132436824.
* Ethanol <=> Acetaldehyde. Ethanol + NADP+ <=> Acetaldehyde + NADPH + H+ (R00746, EC 1.1.1.2). Catalysed by alcohol dehydrogenase (NADP+): AKR1A1 (132431552).
* Acetaldehyde <=> Acetate. Acetaldehyde + NAD+ + H2O <=> Acetate + NADH + H+ (R00710, EC 1.2.1.3). Catalysed by aldehyde dehydrogenase (NAD+): ALDH3A2 (132414154), ALDH1B1 (132427231), ALDH2 (132435920); aldehyde dehydrogenase family 9 member A1: ALDH9A1 (132439008); aldehyde dehydrogenase family 7 member A1: ALDH7A1 (132423325).
* Ethanol <=> Acetaldehyde. Ethanol + NAD+ <=> Acetaldehyde + NADH + H+ (R00754, EC 1.1.1.1). Catalysed by S-(hydroxymethyl)glutathione dehydrogenase / alcohol dehydrogenase: 132425754; alcohol dehydrogenase 1/7: 132425753; alcohol dehydrogenase 4: 132425677.
* (R)-S-Lactoylglutathione => (R)-Lactate. (R)-S-Lactoylglutathione + H2O <=> Glutathione + (R)-Lactate (R01736, EC 3.1.2.6). Catalysed by hydroxyacylglutathione hydrolase: HAGH (132437902).
* (R)-Lactaldehyde <=> Methylglyoxal. (R)-Lactaldehyde + NAD+ <=> Methylglyoxal + NADH + H+ (R02527, EC 1.1.1.79). Catalysed by glyoxylate/hydroxypyruvate reductase: GRHPR (132427243).
* (R)-S-Lactoylglutathione <=> Methylglyoxal. (R)-S-Lactoylglutathione <=> Glutathione + Methylglyoxal (R02530, EC 4.4.1.5). Catalysed by lactoylglutathione lyase: GLO1 (132432030).

Other genes on the map
* 132435225: oxaloacetate tautomerase FAHD2A, mitochondrial isoform X1 [K29029; EC 5.3.2.2]

This pathway is Pyruvate metabolism - Delphinus delphis (saddleback dolphin).
KEGG pathway ddp00620
Class: Metabolism > Carbohydrate metabolism

Modules complete in this genome
* Pyruvate oxidation, pyruvate => acetyl-CoA (M00307)
